Pathway: D-Amino acid metabolism - Methanospirillum purgamenti
KEGG pathway mrtj00470
Organism: Methanospirillum purgamenti (Prokaryotes > Archaea > Methanobacteriota > Methanospirillum)
The steps and any description are KEGG's general ones. This genome's genes are matched to them by orthology.
Class: Metabolism > Metabolism of other amino acids

[Reactions]
- D-Glutamine => D-Glutamate. D-Glutamine + H2O <=> D-Glutamate + Ammonia (R01579, EC 3.5.1.2). Catalysed by phosphoribosylformylglycinamidine synthase subunit PurQ / glutaminase: KHC33_11360.
- LL-2,6-Diaminoheptanedioate <=> meso-2,6-Diaminoheptanedioate (R02735, EC 5.1.1.7). Catalysed by diaminopimelate epimerase: dapF (KHC33_16275).
- meso-2,6-Diaminoheptanedioate => L-Lysine. meso-2,6-Diaminoheptanedioate <=> L-Lysine + CO2 (R00451, EC 4.1.1.20). Catalysed by diaminopimelate decarboxylase: lysA (KHC33_02200).
